MapMan bin: Protein modification > phosphorylation > AGC protein kinase superfamily > protein kinase (MAST)
Species: Sorghum bicolor
Database: MapMan bin assignment (PLAZA 5.0)
Identifier: 18.4.6.1
Parent bin: Protein modification > phosphorylation > AGC protein kinase superfamily

Genes assigned to this bin (2):
- LOC8063388 (probable serine/threonine protein kinase IREH1)
- LOC8084469 (probable serine/threonine protein kinase IRE)
